Cupriavidus pauculus FDAARGOS_664
=================================

Carbohydrate-active enzymes of this genome, by CAZy family (locus or protein name [GenBank protein]).
Taxonomy ID: 82633
Lineage: cellular organisms; Bacteria; Pseudomonadati; Pseudomonadota; Betaproteobacteria; Burkholderiales; Burkholderiaceae; Cupriavidus
Glycoside Hydrolases (GH) in 41 proteins; GlycosylTransferases (GT) in 56 proteins; Carbohydrate Esterases (CE) in 3 proteins; Auxiliary Activitys (AA) in 1 proteins; Carbohydrate-Binding Modules (CBM) in 15 proteins

GH2
  FOB72_26820 [QET05612.1]
GH3
  FOB72_12775 (BglX) [QET02830.1]
  FOB72_02940 (NagZ) [QET01099.1]
GH8
  FOB72_03160 (BcsZ) [QET03649.1]
GH13
  FOB72_28850 (TreY) [QET05948.1]
  FOB72_28890 (TreS) [QET05954.1]
GH15
  FOB72_12710 [QET03822.1]
GH23
  FOB72_10205 [QET02369.1]
  FOB72_00055 [QET03601.1]
  FOB72_13735 [QET03005.1]
  FOB72_11330 [QET02569.1]
  FOB72_13540 [QET03831.1]
  FOB72_22280 [QET04811.1]
  FOB72_30540 [QET06249.1]
GH23+CBM50
  FOB72_03355 [QET01166.1]
GH37
  FOB72_28710 (TreF) [QET05922.1]
GH73
  FOB72_25760 (FlgJ) [QET05417.1]
GH77
  FOB72_28875 (MalQ) [QET05951.1]
GH87
  FOB72_30030 (fragment) [QET06156.1]
GH102
  FOB72_16815 [QET03547.1]
GH103
  FOB72_01950 (MltB) [QET00915.1]
GH114
  FOB72_16575 [QET03502.1]
GH128
  FOB72_24005 [QET06654.1]
GH166+CE21
  FOB72_29135 [QET06771.1]
GH176
  FOB72_17470 [QET03952.1]
  FOB72_08700 [QET02112.1]
GH186
  FOB72_30880 [QET06306.1]
  FOB72_12780 [QET03824.1]
GHnc
  FOB72_18260 [QET04108.1]
  FOB72_18150 [QET04070.1]
  FOB72_18140 [QET04068.1]
  FOB72_05365 (MltG) [QET01522.1]
GHnc+GH13
  FOB72_28895 [QET05955.1]
GT2
  FOB72_11520 [QET02605.1]
  FOB72_29995 [QET06150.1]
  FOB72_08935 [QET03752.1]
  FOB72_02055 [QET00936.1]
  FOB72_31715 [QET06453.1]
  FOB72_06935 [QET01804.1]
  FOB72_29330 [QET06030.1]
  FOB72_19925 [QET04402.1]
  FOB72_29735 [QET06100.1]
  FOB72_11325 [QET02568.1]
  FOB72_30000 [QET06151.1]
  FOB72_03170 (BcsA) [QET01134.1]
  FOB72_30885 (MdoH) [QET06307.1]
  FOB72_11355 [QET02574.1]
GT4
  FOB72_08695 [QET02111.1]
  FOB72_11465 [QET02594.1]
  FOB72_11445 [QET02591.1]
  FOB72_02050 [QET00935.1]
  FOB72_30010 [QET06153.1]
  FOB72_09990 [QET02332.1]
  FOB72_25195 [QET05323.1]
  FOB72_30005 [QET06152.1]
  FOB72_26900 [QET06711.1]
  FOB72_11455 [QET02592.1]
  FOB72_17465 [QET03951.1]
  FOB72_26910 [QET05625.1]
  FOB72_11510 (fragment) [QET02603.1]
  FOB72_26895 [QET05623.1]
  FOB72_11505 [QET02602.1]
  FOB72_29160 [QET06001.1]
  FOB72_25210 (fragment) [QET06676.1]
GT5
  FOB72_28860 (GlgA) [QET05949.1]
GT9
  FOB72_03305 (WaaC) [QET01158.1]
  FOB72_24185 (fragment) [QET05142.1]
  FOB72_11435 (WaaC) [QET02589.1]
  FOB72_12055 (WaaF) [QET02705.1]
GT19
  FOB72_07570 (LpxB) [QET01916.1]
GT20
  FOB72_12705 (OtsA) [QET02819.1]
GT28
  FOB72_17010 (MurG) [QET03579.1]
GT30
  FOB72_11430 [QET02588.1]
GT35
  FOB72_28865 [QET06764.1]
GT41
  FOB72_28315 [QET05859.1]
GT51
  FOB72_11775 [QET02653.1]
  FOB72_16255 [QET03446.1]
  FOB72_00295 (MtgA) [QET00619.1]
  FOB72_22770 [QET04900.1]
  FOB72_20765 [QET04541.1]
  FOB72_15120 (PbpC) [QET03250.1]
GT52
  FOB72_25200 [QET05324.1]
GT83
  FOB72_30320 [QET06211.1]
  FOB72_20730 [QET06587.1]
GT104
  FOB72_02950 (EarP) [QET01101.1]
GT119
  FOB72_17005 (FtsW) [QET03578.1]
  FOB72_14345 (RodA) [QET03111.1]
GT121
  FOB72_11410 [QET02584.1]
GTnc
  FOB72_26850 [QET05616.1]
CE4
  FOB72_10100 (PuuE) [QET02353.1]
CE11
  FOB72_17045 [QET03586.1]
CBM5+CBM5+GH19
  FOB72_20995 [QET04586.1]
CBM12+CBM5+GH18
  FOB72_30475 [QET06238.1]
CBM12+CBM5+GH19
  FOB72_30535 [QET06248.1]
CBM13+AA5
  FOB72_26860 [QET05618.1]
CBM48+GH13
  FOB72_28855 (TreZ) [QET06763.1]
  FOB72_31990 (GlgX) [QET06506.1]
  FOB72_28880 (GlgX) [QET05952.1]
  FOB72_28885 (GlgB) [QET05953.1]
CBM50
  FOB72_09375 [QET02220.1]
  FOB72_14915 [QET03210.1]
  FOB72_03880 [QET01257.1]
  FOB72_09930 (LysM) [QET02320.1]